A KEGG organism pathway
Organism: Poeciliopsis prolifica (blackstripe livebearer) (Eukaryotes > Animals > Fishes > other Teleostei)
Derived from the reference map by orthology, which does not show that the pathway is active here.

## Reaction sequence 1 (genes listed for only part of it)
1) [Protein]-L-serine + UDP-N-acetyl-D-galactosamine => Tn antigen. UDP-N-acetyl-D-galactosamine + [Protein]-L-serine <=> UDP + Tn antigen (R05907, EC 2.4.1.41). Catalysed by polypeptide N-acetylgalactosaminyltransferase: galnt2 (129364084), 129364507.
2) Tn antigen => Thomsen-Friedenreich antigen. UDP-D-galactose + Tn antigen <=> UDP + Thomsen-Friedenreich antigen (R05908, EC 2.4.1.122). Catalysed by glycoprotein-N-acetylgalactosamine 3-beta-galactosyltransferase: c1galt1a (129352789), c1galt1lb (129357878), c1galt1la (129372485); C1GALT1-specific chaperone 1: 129360272.
3) Thomsen-Friedenreich antigen => (Gal)1 (GalNAc)1 (GlcNAc)1 (Ser/Thr)1. UDP-N-acetyl-D-glucosamine + Thomsen-Friedenreich antigen <=> UDP + G00025 (R05912, EC 2.4.1.102). Catalysed by beta-1,3-galactosyl-O-glycosyl-glycoprotein beta-1,6-N-acetylglucosaminyltransferase: 129372121; N-acetylglucosaminyltransferase 3, mucin type: gcnt3 (129365542); beta-1,6-N-acetylglucosaminyltransferase 4: 129374185.
4) From the product of step 1: Tn antigen => (GalNAc)1 (GlcNAc)1 (Ser/Thr)1. Reaction R05909. No gene is listed for this step.
5) (GalNAc)1 (GlcNAc)1 (Ser/Thr)1 => (GalNAc)1 (GlcNAc)2 (Ser/Thr)1. UDP-N-acetyl-D-glucosamine + G00028 <=> UDP + G00029 (R05915, EC 2.4.1.148). Catalysed by N-acetylglucosaminyltransferase 3, mucin type: gcnt3.
6) From the product of step 1: Tn antigen => (GalNAc)1 (GlcNAc)1 (Ser/Thr)1. UDP-N-acetyl-D-glucosamine + Tn antigen <=> UDP + G00031 (R05910, EC 2.4.1.102). Catalysed by beta-1,3-galactosyl-O-glycosyl-glycoprotein beta-1,6-N-acetylglucosaminyltransferase: 129372121.

## Further reactions
* Thomsen-Friedenreich antigen => Sialyl T antigen. CMP-N-acetylneuraminate + Thomsen-Friedenreich antigen <=> CMP + Sialyl T antigen (R05913, EC 2.4.3.4). Catalysed by beta-galactoside alpha-2,3-sialyltransferase (sialyltransferase 4A): 129376364; beta-galactoside alpha-2,3-sialyltransferase (sialyltransferase 4B): st3gal2 (129358485).
* Sialyl T antigen => (Gal)1 (GalNAc)1 (Neu5Ac)2 (Ser/Thr)1. CMP-N-acetylneuraminate + Sialyl T antigen <=> CMP + G00027 (R05914, EC 2.4.3.3, 2.4.3.7). Catalysed by N-acetylgalactosaminide alpha-2,6-sialyltransferase (sialyltransferase 7C): st6galnac3 (129378025); N-acetylgalactosaminide alpha-2,6-sialyltransferase (sialyltransferase 7D): st6galnac4 (129374246); alpha-N-acetylgalactosaminide alpha-2,6-sialyltransferase (sialyltransferase 7B): st6galnac (129367949).
* Thomsen-Friedenreich antigen => (Gal)1 (GalNAc)1 (Neu5Ac)1 (Ser/Thr)1. CMP-N-acetylneuraminate + Thomsen-Friedenreich antigen <=> CMP + G10794 (R12704, EC 2.4.3.3). Catalysed by alpha-N-acetylgalactosaminide alpha-2,6-sialyltransferase (sialyltransferase 7B): st6galnac.
* (GalNAc)1 (GlcNAc)1 (Ser/Thr)1 => (Gal)1 (GalNAc)1 (GlcNAc)1 (Ser/Thr)1. UDP-D-galactose + G00031 <=> UDP + G00032 (R07628, EC 2.4.1.-). Catalysed by beta-1,4-galactosyltransferase 5: b4galt5 (129370316).

The pathway described above: Mucin type O-glycan biosynthesis - Poeciliopsis prolifica (blackstripe livebearer)
KEGG pathway pprl00512
Class: Metabolism > Glycan biosynthesis and metabolism

O-glycans are a class of glycans that modify serine or threonine residues of proteins. Biosynthesis of O-glycans starts from the transfer of N-acetylgalactosamine (GalNAc) to serine or threonine. The first GalNAc may be extended with sugars including galactose, N-acetylglucosamine, fucose, or sialic acid, but not mannose, glucose, or xylose. Depending on the sugars added, there are four common O-glycan core structures, cores 1 through 4, and an additional four, cores 5 though 8. Mucins are highly O-glycosylated glycoproteins ubiquitous in mucous secretions on cell surfaces and in body fluids. Mucin O-glycans can be branched, and many sugars or groups of sugars are antigenic. Important modifications of mucin O-glycans include O-acetylation of sialic acid and O-sulfation of galactose and N-acetylglucosamine.
